Peptidoglycan recycling in Streptomyces xiamenensis

Class: Cell wall biogenesis. Proteins placed by automatic annotation (unreviewed entries).

Member: anhydro-N-acetylmuramic acid kinase (EC 2.7.1.170). Genes: anmK (SXIM_50560, A0A0F7G149)
  1,6-anhydro-N-acetyl-beta-muramate + ATP + H2O = N-acetyl-D-muramate 6-phosphate + ADP + H(+) [RHEA:24952]
